Pathway: Chloroalkane and chloroalkene degradation - Xylocopilactobacillus apis
KEGG pathway xak00625
Organism: Xylocopilactobacillus apis (Prokaryotes > Bacteria > Bacilli > Xylocopilactobacillus)
Projected from a reference pathway through KEGG orthologs, so not all of it need apply to this organism.
Class: Metabolism > Xenobiotics biodegradation and metabolism

## Reactions
- trans-3-Chloro-2-propene-1-ol => trans-3-Chloroallyl aldehyde. trans-3-Chloro-2-propene-1-ol + NAD+ <=> trans-3-Chloroallyl aldehyde + NADH + H+ (R05233, EC 1.1.1.1). Catalysed by acetaldehyde dehydrogenase / alcohol dehydrogenase: KIMC2_11240.
- cis-3-Chloro-2-propene-1-ol => cis-3-Chloroallyl aldehyde. cis-3-Chloro-2-propene-1-ol + NAD+ <=> cis-3-Chloroallyl aldehyde + NADH + H+ (R05234, EC 1.1.1.1). Catalysed by acetaldehyde dehydrogenase / alcohol dehydrogenase: KIMC2_11240.
